# Protein homeostasis > proteolysis > aspartic-type peptidase activities > A1-class protease (Pepsin)

Organism: Chlamydomonas reinhardtii
Source: MapMan bin assignment (PLAZA 5.0)

Genes assigned to this bin (3):
- CHLRE_01g051950v5 (uncharacterized protein)
- CHLRE_04g226850v5 (uncharacterized protein)
- CHLRE_01g026500v5 (uncharacterized protein)

Identifier: 19.4.3.1
Parent bin: Protein homeostasis > proteolysis > aspartic-type peptidase activities
